Organism: Pardalotus punctatus. Proteins placed by automatic annotation (unreviewed entries).

Member: cholesterol monooxygenase (side-chain-cleaving) (EC 1.14.15.6). Genes: Cyp11a1 (PARPUN_R06711, A0A7L3IXF1)
  6 reduced [adrenodoxin] + cholesterol + 3 O2 + 6 H(+) = 4-methylpentanal + pregnenolone + 6 oxidized [adrenodoxin] + 4 H2O [RHEA:35739]

Pathway: C21-steroid hormone metabolism (lipid metabolism) in Pardalotus punctatus.
